MapMan bin: Lipid metabolism > lipid degradation > fatty acid degradation > glyoxylate cycle
Species: Cyanidioschyzon merolae
Database: MapMan bin assignment (Mercator4 X4, Ensembl Plants 39)
Identifier: 5.7.3.6
Parent bin: Lipid metabolism > lipid degradation > fatty acid degradation
Child terms with annotated genes: Lipid metabolism > lipid degradation > fatty acid degradation > glyoxylate cycle > peroxisomal citrate synthase (2)

Lipid metabolism > lipid degradation > fatty acid degradation > glyoxylate cycle > peroxisomal citrate synthase (2):
CYME_CMA040C, CYME_CMJ293C
